Molybdopterin biosynthesis in Acer yangbiense

Class: Cofactor biosynthesis. Proteins placed by automatic annotation (unreviewed entries).

Member: molybdopterin synthase (EC 2.8.1.12). Genes: EZV62_009781 (A0A5C7I0H8)
  2 [molybdopterin-synthase sulfur-carrier protein]-C-terminal-Gly-aminoethanethioate + cyclic pyranopterin phosphate + H2O = molybdopterin + 2 [molybdopterin-synthase sulfur-carrier protein]-C-terminal Gly-Gly + 2 H(+) [RHEA:26333]
Member: molybdopterin molybdotransferase (EC 2.10.1.1); molybdopterin adenylyltransferase (EC 2.7.7.75). Genes: EZV62_001911 (A0A5C7IXL4)
  adenylyl-molybdopterin + molybdate = Mo-molybdopterin + AMP + H(+) [RHEA:35047]
  molybdopterin + ATP + H(+) = adenylyl-molybdopterin + diphosphate [RHEA:31331]
Member: molybdopterin-synthase adenylyltransferase (EC 2.7.7.80); molybdopterin synthase sulfurtransferase (EC 2.8.1.11). Genes: MOCS3 (EZV62_008771, A0A5C7IGB3)
  [molybdopterin-synthase sulfur-carrier protein]-C-terminal Gly-Gly + ATP + H(+) = [molybdopterin-synthase sulfur-carrier protein]-C-terminal Gly-Gly-AMP + diphosphate [RHEA:43616]
  [molybdopterin-synthase sulfur-carrier protein]-C-terminal Gly-Gly-AMP + S-sulfanyl-L-cysteinyl-[cysteine desulfurase] + AH2 = [molybdopterin-synthase sulfur-carrier protein]-C-terminal-Gly-aminoethanethioate + L-cysteinyl-[cysteine desulfurase] + A + AMP + 2 H(+) [RHEA:48612]
Member: cyclic pyranopterin monophosphate synthase (EC 4.6.1.17). Genes: EZV62_010031 (A0A5C7I197)
  (8S)-3',8-cyclo-7,8-dihydroguanosine 5'-triphosphate = cyclic pyranopterin phosphate + diphosphate [RHEA:49580]
Other members. Genes: EZV62_014697 (A0A5C7HTJ5)
